Organism: Zea mays
Source: MapMan bin assignment (MapMan store resource 537)

Genes assigned to this bin (2):
- LOC100216688 (uncharacterized LOC100216688)
- LOC100193390 (uncharacterized LOC100193390)

MapMan bin: Coenzyme metabolism > iron-sulfur cluster assembly machinery > mitochondrial ISC system > assembly phase > adrenodoxin (FDX)
Identifier: 7.11.2.1.5
Parent bin: Coenzyme metabolism > iron-sulfur cluster assembly machinery > mitochondrial ISC system > assembly phase
